Purine salvage

Organism: Danio rerio
Source: Reactome R-DRE-74217; GO: purine-containing compound salvage (GO:0043101)

Inferred computationally, by protein orthology, from the curated human pathway; names of forms and residue numbers follow that pathway's proteins.

References, PMID: 4620886

Part of: Nucleotide salvage

Steps, following the curated links (steps without a link are placed after those that make their inputs):

(1) guanine or hypoxanthine + PRPP => GMP or IMP + PPi (HPRT1)
Inputs: Gua, Hyp + PRPP
Outputs: PPi + GMP, IMP
Compartment: cytosol
Enzyme or catalyst: HPRT1 tetramer, purine phosphoribosyltransferase activity
Where:
  Gua, Hyp = any of Gua, hypoxanthine
  Gua = guanine
  PRPP = 5-O-phosphonato-alpha-D-ribofuranosyl diphosphate(5-)
  GMP, IMP = any of GMP, IMP
  GMP = guanosine 5'-monophosphate(2-)
  HPRT1 tetramer = complex of 8 Mg2+, 4 HPRT1
References, PMID: 6300847
Followed by: step 2
Leads on, in another pathway, to: PPA1 hydrolyzes pyrophosphate to orthophosphate (in Cytosolic tRNA aminoacylation)

(2) GMP + NADPH + 2 H(+) => IMP + NH4(+) + NADP(+)
Inputs: GMP + NADPH + 2 H+
Outputs: NADP+ + IMP + NH4+
Compartment: cytosol
Enzyme or catalyst: GMPR tetramers, GMP reductase activity (EC 1.7.1.7)
Where:
  GMPR tetramers = any of GMPR tetramer, GMPR2 tetramer
  GMPR tetramer = complex of 4 GMPR
  GMPR2 tetramer = complex of 4 GMPR2
References, PMID: 218932, 16359702, 12009299

(3) Adenine + PRPP => AMP + PPi
Inputs: Ade + PRPP
Outputs: AMP + PPi
Compartment: cytosol
Enzyme or catalyst: APRT dimer, adenine phosphoribosyltransferase activity (EC 2.4.2.7)
Where:
  Ade = adenine
  APRT dimer = complex of 2 APRT
References, PMID: 18399692, 457664
Followed by: step 4
Leads on, in another pathway, to: PPA1 hydrolyzes pyrophosphate to orthophosphate (in Cytosolic tRNA aminoacylation)

(4) AMP + H2O => IMP + NH4+ (AMPD)
Inputs: AMP + H+ + H2O
Outputs: IMP + NH4+
Compartment: cytosol
Enzyme or catalyst: AMPD3 tetramer, AMP deaminase activity (EC 3.5.4.6)
Where:
  AMPD3 tetramer = complex of 4 AMPD3
References, PMID: 9857047, 1429593
Follows, from another pathway: Adenylosuccinate => AMP + Fumarate (in Purine ribonucleoside monophosphate biosynthesis)

(5) 2'-deoxyadenosine + ATP => dAMP + ADP + H(+)
Inputs: dA, dG + ATP
Outputs: dAMP, dGMP + H+ + ADP
Compartment: cytosol
Enzyme or catalyst: DCK dimer, nucleoside kinase activity
Where:
  dA, dG = any of dA, dG
  dA = 2'-deoxyadenosine
  dG = 2'-deoxyguanosine
  dAMP, dGMP = any of dAMP, dGMP
  dAMP = 2'-deoxyadenosine 5'-monophosphate(2-)
  dGMP = 2'-deoxyguanosine 5'-monophosphate(2-)
  DCK dimer = complex of 2 DCK, 2 Mg2+
References, PMID: 2844225, 2539852, 9804782

(6) alpha-D-ribose 1-phosphate + guanine => guanosine + phosphate
Inputs: R1P, dRibP + Gua
Outputs: Pi + G, dG
Compartment: cytosol
Enzyme or catalyst: PNP trimer, purine-nucleoside phosphorylase activity (EC 2.4.2.1)
Where:
  R1P, dRibP = any of R1P, dRibP
  R1P = alpha-D-ribose 1-phosphate(2-)
  dRibP = 2-deoxy-D-ribofuranose 1-phosphate(2-)
  G, dG = any of Gua-Rib, dG
  Gua-Rib = guanosine
  PNP trimer = complex of 3 PNP (pnp5a)
References, PMID: 6771276, 3029074, 2104852

(7) alpha-D-ribose 1-phosphate + hypoxanthine => inosine + phosphate
Inputs: hypoxanthine + R1P, dRibP
Outputs: Pi + Ino, dI
Compartment: cytosol
Enzyme or catalyst: PNP trimer, purine-nucleoside phosphorylase activity (EC 2.4.2.1)
Where:
  Ino, dI = any of Ino, dI
  Ino = inosine
  dI = 2'-deoxyinosine
References, PMID: 6771276, 3029074, 2104852

(8) Deamination of N6-methyl-AMP to form IMP
Inputs: N(6)-methyl-AMP(2-) + H+ + H2O
Outputs: methylamine + IMP
Compartment: cytosol
Enzyme or catalyst: MAPDA:Zn, N6-methyl-AMP deaminase activity
Where:
  methylamine = methylammonium
  MAPDA:Zn = complex of Zn2+, MAPDA
References, PMID: 32144205, 21755941
Follows, from another pathway: NUDT1 hydrolyzes N6-methyl-ATP to N6-methyl-AMP (in Phosphate bond hydrolysis by NUDT proteins)

(9) MAPDA hydrolyzes N6-methyl-dAMP to dIMP and methylamine
Inputs: H+ + N(6)-methyl-dAMP(2-) + H2O
Outputs: dIMP(2-) + methylamine
Compartment: cytosol
Enzyme or catalyst: MAPDA:Zn, N6-methyl-AMP deaminase activity
Where:
  dIMP(2-) = 2'-deoxyinosine 5'-phosphate(2-)
References, PMID: 32144205, 21755941
Follows, from another pathway: NUDT1 hydrolyzes N6-methyl-dATP to N6-methyl-dAMP (in Phosphate bond hydrolysis by NUDT proteins)

(10) adenosine + H2O + H(+) => inosine + NH4(+)
Inputs: H+ + Ade-Rib, dA + H2O
Outputs: Ino, dI + NH4+
Compartment: cytosol
Enzyme or catalyst: ADA, deaminase activity
Where:
  Ade-Rib, dA = any of Ade-Rib, dA
  Ade-Rib = adenosine
References, PMID: 3182793
Leads on, in another pathway, to: inosine + phosphate => alpha-D-ribose 1-phosphate + hypoxanthine (in Purine catabolism)

(11) 2'-deoxyadenosine + ATP => dAMP + ADP + H(+)
Inputs: ATP + dA, dG, dI
Outputs: ADP + H+ + dAMP, dGMP, dIMP
Compartment: mitochondrial matrix
Enzyme or catalyst: DGUOK dimer, deoxynucleoside kinase activity (EC 2.7.1.145)
Where:
  dA, dG, dI = any of dA, dG, dI
  dAMP, dGMP, dIMP = any of dAMP, dGMP, dIMP(2-)
  DGUOK dimer = complex of 2 DGUOK
References, PMID: 2845866, 11427893, 8692979
Leads on, in another pathway, to: GMP + ATP => GDP + ADP (in Interconversion of nucleotide di- and triphosphates)

(12) adenosine + ATP => AMP + ADP + H(+)
Inputs: Ade-Rib, dA + ATP
Outputs: H+ + (d)AMP + ADP
Compartment: cytosol
Enzyme or catalyst: ADK, adenosine kinase activity (EC 2.7.1.20)
Where:
  (d)AMP = any of AMP, dAMP
  ADK = complex of adka, Mg2+
References, PMID: 6281270, 9843365, 227870, 2999129

Participating genes (11): Q1LYD7, ada, adka, aprt, dck, dguok, gmpr, gmpr2, hprt1, mapda, pnp5a